Organism: Flavobacterium xinjiangense. Proteins placed by automatic annotation (unreviewed entries).

Sub-pathway: pyridoxal 5'-phosphate from pyridoxine 5'-phosphate
Step 1 of 1: pyridoxal 5'-phosphate synthase (EC 1.4.3.5). Genes: pdxH (SAMN05216269_10314, A0A1M7GM82)
  pyridoxine 5'-phosphate + O2 = pyridoxal 5'-phosphate + H2O2 [RHEA:15149]
  pyridoxamine 5'-phosphate + O2 + H2O = pyridoxal 5'-phosphate + H2O2 + NH4(+) [RHEA:15817]

Pathway: pyridoxal 5'-phosphate salvage (cofactor metabolism) in Flavobacterium xinjiangense.
